L-lysine biosynthesis via DAP pathway in Colletotrichum spinosum

Class: Amino-acid biosynthesis. Proteins placed by automatic annotation (unreviewed entries).

Sub-pathway: (S)-tetrahydrodipicolinate from L-aspartate
Step 2 of 4: aspartate-semialdehyde dehydrogenase (EC 1.2.1.11). Genes: C8035_v001612 (A0A4R8Q434)
  L-aspartate 4-semialdehyde + phosphate + NADP(+) = 4-phospho-L-aspartate + NADPH + H(+) [RHEA:24284]
